Organism: Physcomitrium patens
Source: MapMan bin assignment (MapMan store resource 542)

Component PIG-M (1):
pp3c1_29840v3.1

Stabilizing component PIG-X (1):
pp3c13_7870v3.1

MapMan bin: Protein modification > lipidation > glycophosphatidylinositol (GPI) anchor addition > GPI pre-assembly > mannosyltransferase-I complex
Identifier: 18.3.4.1.3
Parent bin: Protein modification > lipidation > glycophosphatidylinositol (GPI) anchor addition > GPI pre-assembly
Child terms with annotated genes: Protein modification > lipidation > glycophosphatidylinositol (GPI) anchor addition > GPI pre-assembly > mannosyltransferase-I complex > alpha-1,4-mannosyltransferase component PIG-M (1); Protein modification > lipidation > glycophosphatidylinositol (GPI) anchor addition > GPI pre-assembly > mannosyltransferase-I complex > stabilizing component PIG-X (1)
